Glutamine biosynthesis in Actinotignum schaalii CCUG 27420

Genome GCF_000724605.1 (Actinomycetota); 3 of 6 orthologous groups present.

- GdhA, Glutamate dehydrogenase (COG0334; EC 1.4.1.2;EC 1.4.1.4): FB03_RS05725 (WP_026428711.1, 449 aa)
- GlnA, Glutamine synthetase (COG0174; EC 6.3.1.2): FB03_RS01270 (WP_026428804.1, 445 aa), FB03_RS01280 (WP_026428806.1, 474 aa)
- GltD, NADPH-dependent glutamate synthase small chain (COG0493; EC 1.4.1.13): FB03_RS04010 (WP_026428303.1, 473 aa)
Not found in this genome: GltB1 (COG0067), GltB2 (COG0069), GltB3 (COG0070)
